Organism: Segnochrobactrum spirostomi. Proteins placed by automatic annotation (unreviewed entries).

Member: molybdopterin synthase (EC 2.8.1.12). Genes: F0357_07450 (A0A6A7Y0A8)
  2 [molybdopterin-synthase sulfur-carrier protein]-C-terminal-Gly-aminoethanethioate + cyclic pyranopterin phosphate + H2O = molybdopterin + 2 [molybdopterin-synthase sulfur-carrier protein]-C-terminal Gly-Gly + 2 H(+) [RHEA:26333]
Member: molybdopterin molybdotransferase (EC 2.10.1.1). Genes: F0357_04365 (A0A6A7Y092)
  adenylyl-molybdopterin + molybdate = Mo-molybdopterin + AMP + H(+) [RHEA:35047]
Member: GTP 3',8-cyclase (EC 4.1.99.22). Genes: moaA (F0357_00635, A0A6A7XXQ6)
  GTP + AH2 + S-adenosyl-L-methionine = (8S)-3',8-cyclo-7,8-dihydroguanosine 5'-triphosphate + 5'-deoxyadenosine + L-methionine + A + H(+) [RHEA:49576]
Member: cyclic pyranopterin monophosphate synthase (EC 4.6.1.17). Genes: moaC (F0357_04360, A0A6A7Y0I8)
  (8S)-3',8-cyclo-7,8-dihydroguanosine 5'-triphosphate = cyclic pyranopterin phosphate + diphosphate [RHEA:49580]
Other members. Genes: moaB (F0357_18560, A0A6A7Y5U8)

Pathway: molybdopterin biosynthesis (cofactor biosynthesis) in Segnochrobactrum spirostomi.
